# Aminobenzoate degradation - Allobosea sp. Tri-49
KEGG pathway boi00627
Organism: Allobosea sp. Tri-49 (Prokaryotes > Bacteria > Alphaproteobacteria > Allobosea)
Genes are placed on KEGG's reference pathway by orthology. The organism may not use every step.
Class: Metabolism > Xenobiotics biodegradation and metabolism

[Reactions]
- Anthranilate => Anthraniloyl-CoA. ATP + Anthranilate + CoA <=> AMP + Diphosphate + Anthraniloyl-CoA (R00982, EC 6.2.1.32). Catalysed by 2-aminobenzoate-CoA ligase: BLM15_06845.
- Anthraniloyl-CoA => 2-Amino-5-oxocyclohex-1-enecarbonyl-CoA. Anthraniloyl-CoA + Oxygen + 2 NADH + 2 H+ <=> 2-Amino-5-oxocyclohex-1-enecarbonyl-CoA + H2O + 2 NAD+ (R03998, EC 1.14.13.40). Catalysed by anthraniloyl-CoA monooxygenase: BLM15_06820.
- Anthraniloyl-CoA => 2-Amino-5-oxocyclohex-1-enecarbonyl-CoA. Anthraniloyl-CoA + Oxygen + 2 NADPH + 2 H+ <=> 2-Amino-5-oxocyclohex-1-enecarbonyl-CoA + H2O + 2 NADP+ (R03999, EC 1.14.13.40). Catalysed by anthraniloyl-CoA monooxygenase: BLM15_06820.
- 4-Hydroxybenzaldehyde => 4-Hydroxybenzoate. 4-Hydroxybenzaldehyde + NAD+ + H2O <=> 4-Hydroxybenzoate + NADH + H+ (R01293, EC 1.2.1.28). Catalysed by benzaldehyde dehydrogenase (NAD): BLM15_25585.
- 4-Hydroxyphenylglyoxylate => 4-Hydroxybenzaldehyde. 4-Hydroxyphenylglyoxylate <=> 4-Hydroxybenzaldehyde + CO2 (R02672, EC 4.1.1.7). Catalysed by benzoylformate decarboxylase: BLM15_25580.
- alpha-Oxo-benzeneacetic acid => Benzaldehyde. alpha-Oxo-benzeneacetic acid <=> Benzaldehyde + CO2 (R01764, EC 4.1.1.7). Catalysed by benzoylformate decarboxylase: BLM15_25580.
- Benzaldehyde => Benzoate. Benzaldehyde + NAD+ + H2O <=> Benzoate + NADH + H+ (R01419, EC 1.2.1.28). Catalysed by benzaldehyde dehydrogenase (NAD): BLM15_25585.
- Phenol => Catechol. Phenol + Oxygen + NADPH + H+ <=> Catechol + NADP+ + H2O (R00815, EC 1.14.13.7). Catalysed by phenol 2-monooxygenase (NADPH): BLM15_28125.
- Crotonoyl-CoA => (S)-3-Hydroxybutanoyl-CoA. (S)-3-Hydroxybutanoyl-CoA <=> Crotonoyl-CoA + H2O (R03026, EC 4.2.1.17). Catalysed by enoyl-CoA hydratase: BLM15_20820.
- Benzonitrile => Benzamide. Benzonitrile + H2O <=> Benzamide (R05596, EC 4.2.1.84). Catalysed by nitrile hydratase subunit alpha: BLM15_22230; nitrile hydratase subunit beta: BLM15_22225.
- Benzamide => Benzoate. Benzamide + H2O <=> Benzoate + Ammonia (R05590, EC 3.5.1.4). Catalysed by amidase: amiE (BLM15_04810), BLM15_15960, BLM15_22235, BLM15_22905, BLM15_23190, BLM15_24730.
- Links 4-Nitrobenzoate and 4-Hydroxylaminobenzoate. 4-Nitrobenzoate + 2 NADPH + 2 H+ <=> 4-Hydroxylaminobenzoate + 2 NADP+ + H2O (R13557, EC 1.7.1.-). Catalysed by 4-nitrobenzoate reductase: BLM15_27320.
